Organism: Glycine max
Source: MapMan bin assignment (PLAZA 5.0)

Lipid exporter (2):
LOC100816389 LOC100803731

Wax lipid exporter (4):
LOC100777598, LOC100788651, LOC100806806, LOC100807692

Cuticular lipid exporter (2):
LOC100785375, LOC100815410

Cuticular lipid transfer accessory factor (3):
- LOC100305718 (uncharacterized LOC100305718)
- LOC100499777 (uncharacterized LOC100499777)
- LOC100799403 (non-specific lipid transfer protein GPI-anchored 1)

MapMan bin: Cell wall organisation > cutin and suberin > export
Identifier: 21.9.4
Parent bin: Cell wall organisation > cutin and suberin
Child terms with annotated genes: Cell wall organisation > cutin and suberin > export > suberin/cutin lipid exporter (DSO) (2); Cell wall organisation > cutin and suberin > export > wax lipid exporter (CER5) (4); Cell wall organisation > cutin and suberin > export > cuticular lipid exporter (PEC1) (2); Cell wall organisation > cutin and suberin > export > cuticular lipid transfer accessory factor (LTPG) (3)
